MapMan bin: Protein translocation > peroxisome > PEX19 insertion system > chaperone component PEX19
Species: Lolium perenne
Database: MapMan bin assignment (PLAZA 5.0)
Identifier: 23.4.2.1
Parent bin: Protein translocation > peroxisome > PEX19 insertion system

Genes assigned to this bin (1):
- V3.Lp_chr2_0G18912
